Fatty acid biosynthesis in Xanthomonas hyacinthi

Class: Lipid metabolism. Proteins placed by automatic annotation (unreviewed entries).

Member: enoyl-[acyl-carrier-protein] reductase (NADH) (EC 1.3.1.9); trans-2-enoyl-CoA reductase (NAD(+)) (EC 1.3.1.44). Genes: fabV (XhyaCFBP1156_08735, A0A2S7EXV8)
  a 2,3-saturated acyl-[ACP] + NAD(+) = a (2E)-enoyl-[ACP] + NADH + H(+) [RHEA:10240]
  a 2,3-saturated acyl-CoA + NAD(+) = a (2E)-enoyl-CoA + NADH + H(+) [RHEA:18177]
Member: beta-ketoacyl-[acyl-carrier-protein] synthase III (EC 2.3.1.180). Genes: fabH (XhyaCFBP1156_15555, A0A2S7ETD6)
  malonyl-[ACP] + acetyl-CoA + H(+) = 3-oxobutanoyl-[ACP] + CO2 + CoA [RHEA:12080]
Member: 3-hydroxyacyl-[acyl-carrier-protein] dehydratase (EC 4.2.1.59); trans-2-decenoyl-[acyl-carrier-protein] isomerase (EC 5.3.3.14). Genes: fabA (XhyaCFBP1156_13805, A0A2S7EUQ0)
  a (3R)-hydroxyacyl-[ACP] = a (2E)-enoyl-[ACP] + H2O [RHEA:13097]
  (3R)-hydroxydecanoyl-[ACP] = (2E)-decenoyl-[ACP] + H2O [RHEA:41860]
  (2E)-decenoyl-[ACP] = (3Z)-decenoyl-[ACP] [RHEA:23568]
Member: 3-oxoacyl-[acyl-carrier-protein] reductase (EC 1.1.1.100). Genes: fabG (XhyaCFBP1156_15565, A0A2S7ETB3)
  a (3R)-hydroxyacyl-[ACP] + NADP(+) = a 3-oxoacyl-[ACP] + NADPH + H(+) [RHEA:17397]
Member: beta-ketoacyl-[acyl-carrier-protein] synthase I (EC 2.3.1.41). Genes: XhyaCFBP1156_13800 (A0A2S7EUJ5)
  a fatty acyl-[ACP] + malonyl-[ACP] + H(+) = a 3-oxoacyl-[ACP] + holo-[ACP] + CO2 [RHEA:22836]
  (3Z)-decenoyl-[ACP] + malonyl-[ACP] + H(+) = 3-oxo-(5Z)-dodecenoyl-[ACP] + holo-[ACP] + CO2 [RHEA:54940]
Member: beta-ketoacyl-[acyl-carrier-protein] synthase I (EC 2.3.1.41); beta-ketoacyl-[acyl-carrier-protein] synthase II (EC 2.3.1.179). Genes: fabF (XhyaCFBP1156_15575, A0A2S7ETC7)
  a fatty acyl-[ACP] + malonyl-[ACP] + H(+) = a 3-oxoacyl-[ACP] + holo-[ACP] + CO2 [RHEA:22836]
  (9Z)-hexadecenoyl-[ACP] + malonyl-[ACP] + H(+) = 3-oxo-(11Z)-octadecenoyl-[ACP] + holo-[ACP] + CO2 [RHEA:55040]
Other members. Genes: XhyaCFBP1156_17165 (A0A2S7ES15), XhyaCFBP1156_16825 (A0A2S7ESH2), acpP (XhyaCFBP1156_15570, A0A2S7ET96), accB (XhyaCFBP1156_09405, A0A2S7EXS9)
